MapMan bin: Nucleotide metabolism > pyrimidines > salvage pathway > uridine/cytidine kinase (UCK)
Species: Setaria italica
Database: MapMan bin assignment (PLAZA 5.0)
Identifier: 6.2.2.1
Parent bin: Nucleotide metabolism > pyrimidines > salvage pathway

Genes assigned to this bin (3):
- Seita.2G265800
- Seita.3G406600
- Seita.6G221900
